Pathway: Amyotrophic lateral sclerosis - Eptesicus fuscus (big brown bat)
KEGG pathway efus05014
Organism: Eptesicus fuscus (big brown bat) (Eukaryotes > Animals > Mammals > Chiroptera)
Projected from a reference pathway through KEGG orthologs, so not all of it need apply to this organism.
Class: Human Diseases > Neurodegenerative disease

Interactions and regulation (reference wiring, genes placed by orthology):
- Key: -> activation, -| inhibition, => induced expression, =| repressed expression, --- binding, -+- dissociation, ..> indirect effect, -/- lost interaction, ... state change.
- APAF1 -> CASP9
- CASP9 -> CASP3
- CASP1 -> BID
- TARDBP -| NDUFV1 group (NDUFV1, NDUFV2, NDUFV3, NDUFA2, COXFA4L2, COXFA4, NDUFA5, NDUFA6, NDUFA7, NDUFA8, NDUFA9, NDUFA10, NDUFAB1, NDUFA11, NDUFA12, NDUFA13, NDUFB1, NDUFB2, NDUFB3, NDUFB4, NDUFB5, NDUFB6, NDUFB7, NDUFB8, NDUFB10, NDUFB11, NDUFS1, NDUFS2, NDUFS3, NDUFS4, NDUFS5, NDUFS6, NDUFS7, NDUFS8, NDUFC1, NDUFC2, 103294284 [NDUFV3], 129150466 [NDUFA4], 129151982 [NDUFA5], 103293052 [NDUFB4], 103287589 [NDUFB9], 103284888 [NDUFC1])
- BCL2L1 -/- 103291881 [CYC] group (103291881 [CYC], 103292869 [CYC], 103300565 [CYC], 103303075 [CYC], 103305670 [CYC], 129150288 [CYC])
- 103291881 [CYC] group -> CASP9
- BAX -> 103291881 [CYC] group (indirect effect)
- BAD -> 103291881 [CYC] group (indirect effect)
- BCL2 --- SOD1
- SOD1 -> Superoxide/Hydrogen peroxide/Peroxynitrite
- SOD1 -| BCL2; TOMM40L/TOMM40/103293999 [TOM40]; VDAC1
- SOD1 -| SDHA group (SDHA, SDHB, SDHC, SDHD); COX7A2L group (COX7A2L, 103284432 [COX4], 103285584 [COX4], 103300183 [COX5A], 103299655 [COX5B], 103287257 [COX6A], 103296315 [COX6A], 103284512 [COX6B], 103297033 [COX6B], 103304194 [COX6B], 103292313 [COX6C], 103292495 [COX6C], 103284530 [COX7A], 103286326 [COX7A], 103302764 [COX7A], 129147386 [COX7A], 103284939 [COX7B], 103291503 [COX7B], 103300104 [COX7B], 103303650 [COX7B], 103305247 [COX7C], 103302033 [COX8]) (indirect effect)
- Superoxide/Hydrogen peroxide/Peroxynitrite -| SLC1A2
- BCL2 -/- 103291881 [CYC] group
- NOS2 -> Nitric oxide
- PINK1 -> PRKN
- the complex of TBK1 + TANK -> SMCR8 (phosphorylation)
- the complex of TBK1 + TANK -/- OPTN; SQSTM1
- SQSTM1 -/- MAP1LC3B/MAP1LC3A/129151762 [MAP1LC]
- OPTN -/- MAP1LC3B/MAP1LC3A/129151762 [MAP1LC]
- MTOR -| the complex of ULK1/ULK2 + ATG13 + RB1CC1 + ATG101 (phosphorylation)
- the complex of C9orf72 + WDR41 + SMCR8 -> RAB8A/RAB39B
- RAB1A -/- C9orf72
- C9orf72 -/- the complex of ULK1/ULK2 + ATG13 + RB1CC1 + ATG101
- AMBRA1 -> the complex of BECN1/BECN2/103287555 [BECN] + PIK3R4 + NRBF2 + PIK3C3 + ATG14 (phosphorylation)
- the complex of BECN1/BECN2/103287555 [BECN] + PIK3R4 + NRBF2 + PIK3C3 + ATG14 -> 1-Phosphatidyl-1D-myo-inositol 3-phosphate
- 1-Phosphatidyl-1D-myo-inositol 3-phosphate -> WIPI1/WIPI2
- ATG2B/ATG2A --- WIPI1/WIPI2
- SOD1 -| the complex of PSMA6 group (PSMA6, PSMA2, PSMA4, PSMA8, PSMA7, PSMA5, PSMA1, PSMA3, PSMB6, PSMB7, PSMB3, PSMB2, PSMB5, PSMB1, PSMB4, 103286937 [PSMA6]) + PSMC2 group (PSMC2, PSMC1, PSMC4, PSMC6, PSMC3, PSMC5, PSMD2, PSMD1, PSMD3, PSMD9, PSMD12, PSMD11, PSMD6, PSMD7, PSMD13, PSMD4, PSMD14, PSMD8, ADRM1, SEM1, 114234657 [SHFM1]) (phosphorylation)
- SOD1 -/- PPP3CB group (PPP3CB, PPP3CC, PPP3CA, PPP3R2, PPP3R1)
- SOD1 -| DERL1
- PPP3CB group -/- TARDBP
- TARDBP -| the complex of PSMA6 group + PSMC2 group (indirect effect)
- the complex of ULK1/ULK2 + ATG13 + ATG101 -> the complex of BECN1/BECN2/103287555 [BECN] + PIK3R4 + NRBF2 + PIK3C3 + ATG14 (phosphorylation)
- NCBP1 --- RNA
- NXF3 group (NXF3, NXF1, 103299724 [NXF], 103299725 [NXF], 103302189 [NXF]) --- RNA
- ALYREF --- RNA
- NXT1 group (NXT1, NXT2, 103288242 [NXT1_2], 103288954 [NXT1_2]) --- RNA
- SRSF3/SRSF7 --- RNA
- the complex of PRKN + HDAC6 -> TARDBP (ubiquitination)
- TARDBP -/- RNA
- FUS -/- RNA
- ATXN2/ATXN2L -/- RNA
- HNRNPA3 group (HNRNPA3, HNRNPA1, HNRNPA2B1, 129150697 [HNRNPA1_3], 103284788 [HNRNPA2B1]) -/- RNA
- L-Glutamate -> GRIA1 group (GRIA1, GRIA2, GRIN1, GRIN2A, GRIN2C, GRIN2D, 129149821 [GRIN2B])
- SOD1 -| HSPA5 (phosphorylation)
- HSPA5 -| ATF6; ERN1; EIF2AK3 (phosphorylation)
- ERN1 -> XBP1; TRAF2
- TRAF2 -> MAP3K5; 103303784 [CASP12]
- ATF6 => DDIT3
- EIF2AK3 -> EIF2S1
- EIF2S1 -> ATF4
- ATF4 => DDIT3
- CHCHD10 -/- TARDBP
- VAPB -| ATF6 (phosphorylation)
- TNF -> TNFRSF1A/TNFRSF1B
- TNFRSF1A/TNFRSF1B -> DAXX
- DAXX -> MAP3K5
- MAP3K5 -> MAP2K3; MAP2K6 (phosphorylation)
- MAP2K6 -> MAPK14 group (MAPK14, MAPK13, MAPK12, MAPK11) (phosphorylation)
- MAPK14 group phosphorylates NEFL group (NEFL, 103292901 [NEFL], 103292911 [NEFL], 103299596 [NEFL], 103299778 [NEFL]), NEFM and NEFH
- NEFH -| KIF5C group (KIF5C, KIF5A, KIF5B, KLC2, KLC4, KLC3, KLC1)
- NEFM -| KIF5C group
- NEFL group -| KIF5C group
- MAP2K3 -> MAPK14 group (phosphorylation)
- NOS1 -> Nitric oxide
- NRG1/NRG2/NRG3 -/- ERBB4
- Copper -> SOD1
- SOD1 -> Hydrogen peroxide
- GPX2 group (GPX2, GPX7, GPX3, GPX1, GPX8, 103304533 [gpx]) -> H2O
- CAT -> H2O
- SOD1 -> Hydroxyl radical
- Hydroxyl radical -| NEFL group; NEFM; NEFH
- SOD1 -| NEFL group
- PRPH --- NEFL group; NEFM; NEFH
- SOD1 -| the complex of DCTN1 group (DCTN1, DCTN2, DCTN3, DCTN4, DCTN5, DCTN6, ACTR1A, ACTR1B, ACTR10) + DNAH12 group (DNAH12, DNAH7, DNAH11, DNAH14, DNAH5, DNAH8, DNAH9, DNAH2, DNAH17, DNAH6, DNAH1, DNAH10, DNAH3, DNALI1, DNAI1, DNAI2, DNAL1, DNAL4)

Genes:
- SDHA (103305131): succinate dehydrogenase [ubiquinone] flavoprotein subunit, mitochondrial [K00234; EC 1.3.5.1]
- SDHB (103292010): succinate dehydrogenase [ubiquinone] iron-sulfur subunit, mitochondrial [K00235; EC 1.3.5.1]
- SDHC (103296482): succinate dehydrogenase (ubiquinone) cytochrome b560 subunit [K00236]
- SDHD (103293785): succinate dehydrogenase (ubiquinone) membrane anchor subunit [K00237]
- 103295874: cytochrome b-c1 complex subunit Rieske, mitochondrial [K00411; EC 7.1.1.8]
- 103302658: ubiquinol-cytochrome c reductase cytochrome c1 subunit [K00413]
- 129152151: ubiquinol-cytochrome c reductase core subunit 1 [K00414]
- 103285725: ubiquinol-cytochrome c reductase core subunit 2 [K00415]
- 103296194: ubiquinol-cytochrome c reductase core subunit 2 [K00415]
- 103294778: ubiquinol-cytochrome c reductase subunit 6 [K00416]
- 103292328: ubiquinol-cytochrome c reductase subunit 7 [K00417]
- 103286820: ubiquinol-cytochrome c reductase subunit 8 [K00418]
- 103286861: ubiquinol-cytochrome c reductase subunit 9 [K00419]
- 129149321: ubiquinol-cytochrome c reductase subunit 9 [K00419]
- 103294287: ubiquinol-cytochrome c reductase subunit 10 [K00420]
- 103296613: ubiquinol-cytochrome c reductase subunit 10 [K00420]
- GPX2 (103283655): glutathione peroxidase 2 [K00432; EC 1.11.1.9]
- GPX7 (103284017): glutathione peroxidase 7 [K00432; EC 1.11.1.9]
- GPX3 (103295760): glutathione peroxidase 3 [K00432; EC 1.11.1.9]
- GPX1 (103298872): glutathione peroxidase 1 [K00432; EC 1.11.1.9]
- GPX8 (103303101): probable glutathione peroxidase 8 [K00432; EC 1.11.1.9]
- 103304533: epididymal secretory glutathione peroxidase-like isoform X1 [K00432; EC 1.11.1.9]
- PIK3C3 (103303864): phosphatidylinositol 3-kinase catalytic subunit type 3 [K00914; EC 2.7.1.137]
- CASP1 (103299256): caspase-1 isoform X1 [K01370; EC 3.4.22.36]
- APAF1 (103289111): apoptotic protease-activating factor 1 [K02084]
- ATP5PB (103291180): F-type H+-transporting ATPase subunit b [K02127]
- ATP5MC3 (103283296): F-type H+-transporting ATPase subunit c [K02128]
- ATP5MC2 (103285558): F-type H+-transporting ATPase subunit c [K02128]
- 103293182: F-type H+-transporting ATPase subunit c [K02128]
- ATP5MC1 (103297086): F-type H+-transporting ATPase subunit c [K02128]
- 103301224: F-type H+-transporting ATPase subunit c [K02128]
- ATP5PF (103289749): F-type H+-transporting ATPase subunit 6 [K02131]
- ATP5F1A (103301092): F-type H+-transporting ATPase subunit alpha [K02132]
- ATP5F1B (103292439): ATP synthase subunit beta, mitochondrial [K02133; EC 7.1.2.2]
- ATP5F1D (103294298): F-type H+-transporting ATPase subunit delta [K02134]
- ATP5F1E (103303527): F-type H+-transporting ATPase subunit epsilon [K02135]
- ATP5F1C (103298593): F-type H+-transporting ATPase subunit gamma [K02136]
- ATP5PO (103289831): F-type H+-transporting ATPase subunit O [K02137]
- 103294848: F-type H+-transporting ATPase subunit d [K02138]
- ATP5PD (103298301): F-type H+-transporting ATPase subunit d [K02138]
- BAD (103302047): bcl2-associated agonist of cell death [K02158]
- BAX (103297647): apoptosis regulator BAX isoform X1 [K02159]
- BCL2 (103303728): apoptosis regulator Bcl-2 isoform X3 [K02161]
- CASP3 (103295435): caspase-3 isoform X1 [K02187; EC 3.4.22.56]
- 103284432: cytochrome c oxidase subunit 4 [K02263]
- 103285584: cytochrome c oxidase subunit 4 [K02263]
- 103300183: cytochrome c oxidase subunit 5a [K02264]
- 103299655: cytochrome c oxidase subunit 5b [K02265]
- 103287257: cytochrome c oxidase subunit 6a [K02266]
- 103296315: cytochrome c oxidase subunit 6a [K02266]
- 103284512: cytochrome c oxidase subunit 6b [K02267]
- 103297033: cytochrome c oxidase subunit 6b [K02267]
- 103304194: cytochrome c oxidase subunit 6b [K02267]
- 103292313: cytochrome c oxidase subunit 6c [K02268]
- 103292495: cytochrome c oxidase subunit 6c [K02268]
- 103284530: cytochrome c oxidase subunit 7a [K02270]
- 103286326: cytochrome c oxidase subunit 7a [K02270]
- 103302764: cytochrome c oxidase subunit 7a [K02270]
- COX7A2L (103305440): cytochrome c oxidase subunit 7a [K02270]
- 129147386: cytochrome c oxidase subunit 7a [K02270]
- 103284939: cytochrome c oxidase subunit 7b [K02271]
- 103291503: cytochrome c oxidase subunit 7b [K02271]
- 103300104: cytochrome c oxidase subunit 7b [K02271]
- 103303650: cytochrome c oxidase subunit 7b [K02271]
- 103305247: cytochrome c oxidase subunit 7c [K02272]
- 103302033: cytochrome c oxidase subunit 8 [K02273]
- DAXX (129146987): death domain-associated protein 6 isoform X1 [K02308]
- PSMA1 (103294675): proteasome subunit alpha type-1 isoform X2 [K02725; EC 3.4.25.1]
- PSMA2 (103303762): proteasome subunit alpha type-2 [K02726; EC 3.4.25.1]
- PSMA3 (103283699): proteasome subunit alpha type-3 isoform X1 [K02727; EC 3.4.25.1]
- PSMA4 (103303770): proteasome subunit alpha type-4 [K02728; EC 3.4.25.1]
- PSMA5 (103291147): proteasome subunit alpha type-5 [K02729; EC 3.4.25.1]
- 103286937: LOW QUALITY PROTEIN: proteasome subunit alpha type-6-like [K02730; EC 3.4.25.1]
- PSMA6 (103301980): proteasome subunit alpha type-6 isoform X1 [K02730; EC 3.4.25.1]
- PSMA8 (103292159): proteasome subunit alpha-type 8 [K02731; EC 3.4.25.1]
- PSMA7 (103300229): proteasome subunit alpha type-7 [K02731; EC 3.4.25.1]
- PSMB1 (103304037): proteasome subunit beta type-1 isoform X1 [K02732; EC 3.4.25.1]
- PSMB2 (103294716): proteasome subunit beta type-2 isoform X1 [K02734; EC 3.4.25.1]
- PSMB3 (103297120): proteasome subunit beta type-3 [K02735; EC 3.4.25.1]
- PSMB4 (103291274): proteasome subunit beta type-4 [K02736; EC 3.4.25.1]
- PSMB5 (103301521): proteasome subunit beta type-5 [K02737; EC 3.4.25.1]
- PSMB6 (103299851): proteasome subunit beta type-6 [K02738; EC 3.4.25.1]
- PSMB7 (103298505): proteasome subunit beta type-7 [K02739; EC 3.4.25.1]
- PSMD2 (103300648): 26S proteasome non-ATPase regulatory subunit 2 [K03028]
- PSMD4 (103298998): 26S proteasome non-ATPase regulatory subunit 4 isoform X2 [K03029]
- PSMD14 (103283375): 26S proteasome non-ATPase regulatory subunit 14 isoform X1 [K03030]
- PSMD8 (103284353): 26S proteasome non-ATPase regulatory subunit 8 [K03031]
- PSMD1 (103303194): 26S proteasome non-ATPase regulatory subunit 1 isoform X1 [K03032]
- PSMD3 (103297147): 26S proteasome non-ATPase regulatory subunit 3 [K03033]
- PSMD12 (103293125): 26S proteasome non-ATPase regulatory subunit 12 [K03035]
- PSMD11 (103291678): 26S proteasome non-ATPase regulatory subunit 11 isoform X1 [K03036]
- PSMD6 (103290378): 26S proteasome non-ATPase regulatory subunit 6 [K03037]
- PSMD7 (103284630): 26S proteasome non-ATPase regulatory subunit 7 isoform X1 [K03038]
- PSMD13 (103302549): 26S proteasome non-ATPase regulatory subunit 13 [K03039]
- PSMC2 (103293448): 26S proteasome regulatory subunit 7 [K03061]
- PSMC1 (103304940): 26S proteasome regulatory subunit 4 [K03062]
- PSMC4 (103284315): 26S proteasome regulatory subunit 6B [K03063]
- PSMC6 (103283740): 26S proteasome regulatory subunit 10B isoform X1 [K03064]
- PSMC3 (103290830): 26S proteasome regulatory subunit 6A isoform X1 [K03065]
- PSMC5 (103293143): 26S proteasome regulatory subunit 8 [K03066]
- TNF (103300478): tumor necrosis factor isoform X1 [K03156]
- TNFRSF1A (103289002): tumor necrosis factor receptor superfamily member 1A [K03158]
- TRAF2 (103295968): TNF receptor-associated factor 2 [K03173; EC 2.3.2.27]
- EIF2S1 (103283643): eukaryotic translation initiation factor 2 subunit 1 [K03237]
- CAT (103290885): catalase isoform X1 [K03781; EC 1.11.1.6]
- NDUFS1 (103289372): NADH-ubiquinone oxidoreductase 75 kDa subunit, mitochondrial isoform X1 [K03934; EC 7.1.1.2]
- NDUFS2 (103296479): NADH dehydrogenase [ubiquinone] iron-sulfur protein 2, mitochondrial isoform X1 [K03935; EC 7.1.1.2]
- NDUFS3 (103290824): NADH dehydrogenase [ubiquinone] iron-sulfur protein 3, mitochondrial [K03936; EC 7.1.1.2]
- NDUFS4 (103298065): NADH dehydrogenase (ubiquinone) Fe-S protein 4 [K03937]
- NDUFS5 (103294758): NADH dehydrogenase (ubiquinone) Fe-S protein 5 [K03938]
- NDUFS6 (103305114): NADH dehydrogenase (ubiquinone) Fe-S protein 6 [K03939]
- NDUFS7 (103294303): NADH dehydrogenase [ubiquinone] iron-sulfur protein 7, mitochondrial [K03940; EC 7.1.1.2]
- NDUFS8 (103290913): NADH dehydrogenase [ubiquinone] iron-sulfur protein 8, mitochondrial [K03941; EC 7.1.1.2]
- NDUFV1 (103290917): NADH dehydrogenase [ubiquinone] flavoprotein 1, mitochondrial [K03942; EC 7.1.1.2]
- NDUFV2 (103302793): NADH dehydrogenase [ubiquinone] flavoprotein 2, mitochondrial isoform X2 [K03943; EC 7.1.1.2]
- NDUFV3 (103289795): NADH dehydrogenase (ubiquinone) flavoprotein 3 [K03944]
- 103294284: NADH dehydrogenase (ubiquinone) flavoprotein 3 [K03944]
- NDUFA2 (103289819): NADH dehydrogenase (ubiquinone) 1 alpha subcomplex subunit 2 [K03946]
- COXFA4L2 (103292455): NADH dehydrogenase (ubiquinone) 1 alpha subcomplex subunit 4 [K03948]
- COXFA4 (103292462): NADH dehydrogenase (ubiquinone) 1 alpha subcomplex subunit 4 [K03948]
- 129150466: NADH dehydrogenase (ubiquinone) 1 alpha subcomplex subunit 4 [K03948]
- NDUFA5 (103302628): NADH dehydrogenase (ubiquinone) 1 alpha subcomplex subunit 5 [K03949]
- 129151982: NADH dehydrogenase (ubiquinone) 1 alpha subcomplex subunit 5 [K03949]
- NDUFA6 (103288813): NADH dehydrogenase (ubiquinone) 1 alpha subcomplex subunit 6 [K03950]
- NDUFA7 (103295034): NADH dehydrogenase (ubiquinone) 1 alpha subcomplex subunit 7 [K03951]
- NDUFA8 (103295689): NADH dehydrogenase (ubiquinone) 1 alpha subcomplex subunit 8 [K03952]
- NDUFA9 (103288039): NADH dehydrogenase (ubiquinone) 1 alpha subcomplex subunit 9 [K03953]
- NDUFA10 (103283240): NADH dehydrogenase (ubiquinone) 1 alpha subcomplex subunit 10 [K03954]
- NDUFAB1 (103296208): NADH dehydrogenase (ubiquinone) 1 alpha/beta subcomplex 1, acyl-carrier protein [K03955]
- NDUFA11 (103294196): NADH dehydrogenase (ubiquinone) 1 alpha subcomplex subunit 11 [K03956]
- NDUFB1 (103292282): NADH dehydrogenase (ubiquinone) 1 beta subcomplex subunit 1 [K03957]
- NDUFB2 (103294086): NADH dehydrogenase (ubiquinone) 1 beta subcomplex subunit 2 [K03958]
- NDUFB3 (103290543): NADH dehydrogenase (ubiquinone) 1 beta subcomplex subunit 3 [K03959]
- NDUFB4 (103290726): NADH dehydrogenase (ubiquinone) 1 beta subcomplex subunit 4 [K03960]
- 103293052: NADH dehydrogenase (ubiquinone) 1 beta subcomplex subunit 4 [K03960]
- NDUFB5 (103286755): NADH dehydrogenase (ubiquinone) 1 beta subcomplex subunit 5 [K03961]
- NDUFB6 (103286487): NADH dehydrogenase (ubiquinone) 1 beta subcomplex subunit 6 [K03962]
- NDUFB7 (103301047): NADH dehydrogenase (ubiquinone) 1 beta subcomplex subunit 7 [K03963]
- NDUFB8 (103288479): NADH dehydrogenase (ubiquinone) 1 beta subcomplex subunit 8 [K03964]
- 103287589: NADH dehydrogenase (ubiquinone) 1 beta subcomplex subunit 9 [K03965]
- NDUFB10 (103290590): NADH dehydrogenase (ubiquinone) 1 beta subcomplex subunit 10 [K03966]
- 103284888: NADH dehydrogenase (ubiquinone) 1 subunit C1 [K03967]
- NDUFC1 (103290417): NADH dehydrogenase (ubiquinone) 1 subunit C1 [K03967]
- NDUFC2 (103293626): NADH dehydrogenase (ubiquinone) 1 subunit C2 [K03968]
- PPP3CB (103289468): serine/threonine-protein phosphatase 2B catalytic subunit beta isoform isoform X1 [K04348; EC 3.1.3.16]
- PPP3CC (103295071): serine/threonine-protein phosphatase 2B catalytic subunit gamma isoform isoform X2 [K04348; EC 3.1.3.16]
- PPP3CA (103299789): protein phosphatase 3 catalytic subunit alpha [K04348; EC 3.1.3.16]
- ATF4 (103288848): cyclic AMP-dependent transcription factor ATF-4 [K04374]
- RAC1 (103299146): ras-related C3 botulinum toxin substrate 1 isoform X1 [K04392]
- CASP9 (103292032): caspase-9 [K04399; EC 3.4.22.62]
- MAP3K5 (103305290): mitogen-activated protein kinase kinase kinase 5 isoform X2 [K04426; EC 2.7.11.25]
- MAP2K3 (103303990): dual specificity mitogen-activated protein kinase kinase 3 isoform X2 [K04432; EC 2.7.12.2]
- MAP2K6 (103299424): dual specificity mitogen-activated protein kinase kinase 6 isoform X1 [K04433; EC 2.7.12.2]
- MAPK14 (103295508): mitogen-activated protein kinase 14 isoform X3 [K04441; EC 2.7.11.24]
- MAPK13 (103295577): mitogen-activated protein kinase 13 [K04441; EC 2.7.11.24]
- MAPK12 (103298650): mitogen-activated protein kinase 12 [K04441; EC 2.7.11.24]
- MAPK11 (103298707): mitogen-activated protein kinase 11 isoform X1 [K04441; EC 2.7.11.24]
- TP53 (103296897): cellular tumor antigen p53 isoform X2 [K04451]
- DDIT3 (103292464): DNA damage-inducible transcript 3 protein [K04452]
- UBQLN1 (103286633): ubiquilin-1 isoform X1 [K04523]
- UBQLN4 (103298877): ubiquilin-4 [K04523]
- UBQLN2 (103301329): ubiquilin-2 [K04523]
- UBQLN3 (103303444): ubiquilin-3 [K04523]
- PRKN (103299829): E3 ubiquitin-protein ligase parkin isoform X1 [K04556; EC 2.3.2.31]
- SOD1 (103289838): superoxide dismutase [Cu-Zn] [K04565; EC 1.15.1.1]
- CCS (103290945): copper chaperone for superoxide dismutase [K04569]
- BCL2L1 (103285583): bcl-2-like protein 1 [K04570]
- 103292901: LOW QUALITY PROTEIN: neurofilament light polypeptide-like [K04572]
- 103292911: LOW QUALITY PROTEIN: neurofilament light polypeptide-like [K04572]
- NEFL (103295056): neurofilament light polypeptide [K04572]
- 103299596: LOW QUALITY PROTEIN: neurofilament light polypeptide-like [K04572]
- 103299778: LOW QUALITY PROTEIN: neurofilament light polypeptide-like [K04572]
- NEFM (103295057): neurofilament medium polypeptide [K04573]
- NEFH (103287139): neurofilament heavy polypeptide [K04574]
- DCTN1 (103291406): dynactin subunit 1 isoform X2 [K04648]
- BID (103303807): BH3-interacting domain death agonist isoform X3 [K04726]
- 103303784: caspase 12 [K04741; EC 3.4.22.-]
- ITPR3 (103303043): inositol 1,4,5-trisphosphate receptor type 3 [K04960]
- ERBB4 (103289342): receptor tyrosine-protein kinase erbB-4 [K05085; EC 2.7.10.1]
- TNFRSF1B (103295336): tumor necrosis factor receptor superfamily member 1B [K05141]
- GRIA1 (103295775): glutamate receptor 1 [K05197]
- GRIA2 (103288753): glutamate receptor 2 [K05198]
- GRIN1 (103295972): glutamate receptor ionotropic, NMDA 1 isoform X1 [K05208]
- GRIN2A (103286119): glutamate receptor ionotropic, NMDA 2A isoform X1 [K05209]
- 129149821: glutamate receptor ionotropic, NMDA 2B [K05210]
- GRIN2C (103298309): glutamate receptor ionotropic, NMDA 2C [K05211]
- GRIN2D (103297786): glutamate receptor ionotropic, NMDA 2D [K05212]
- TBK1 (103292497): serine/threonine-protein kinase TBK1 isoform X1 [K05410; EC 2.7.11.10]
- NRG1 (103290279): pro-neuregulin-1, membrane-bound isoform isoform X2 [K05455]
- NRG2 (103286056): pro-neuregulin-2, membrane-bound isoform isoform X4 [K05456]
- NRG3 (103292915): pro-neuregulin-3, membrane-bound isoform isoform X1 [K05457]
- SLC1A2 (103290878): solute carrier family 1 (glial high affinity glutamate transporter), member 2 [K05613]
- PINK1 (103291980): serine/threonine-protein kinase PINK1, mitochondrial isoform X1 [K05688; EC 2.7.11.1]
- ACTG1 (103298235): actin, cytoplasmic 2 [K05692]
- ACTB (103299154): actin, cytoplasmic 1 [K05692]
- PFN3 (103287355): profilin-3 [K05759]
- PFN1 (103299860): profilin-1 [K05759]
- PFN2 (103302962): profilin-2 isoform X1 [K05759]
- PFN4 (103305459): profilin-4 isoform X1 [K05759]
- VDAC1 (103286741): voltage-dependent anion-selective channel protein 1 [K05862]
- PPP3R2 (103286378): calcineurin subunit B type 2 [K06268]
- PPP3R1 (103291470): calcineurin subunit B type 1 [K06268]
- ADRM1 (103300233): proteasomal ubiquitin receptor ADRM1 isoform X1 [K06691]
- PSMD9 (103287025): 26S proteasome regulatory subunit N4 [K06693]
- MTOR (103295323): serine/threonine-protein kinase mTOR [K07203; EC 2.7.11.1]
- 103285264: tubulin alpha-1A chain [K07374]
- TUBA1C (103285518): tubulin alpha-1C chain [K07374]
- 103286986: tubulin alpha-3 chain [K07374]
- 103287202: tubulin alpha-3 chain [K07374]
- 103289292: tubulin alpha-1D chain [K07374]
- TUBA4A (103289293): tubulin alpha-4A chain [K07374]
- 103289950: tubulin alpha-1C chain [K07374]
- 103292767: tubulin alpha-1C chain-like [K07374]
- TUBAL3 (103298570): tubulin alpha chain-like 3 [K07374]
- 129149800: tubulin alpha-1B chain [K07374]
- TUBB3 (103284665): tubulin beta-3 chain [K07375]
- TUBB4A (103294185): tubulin beta-4A chain [K07375]
- TUBB4B (103295979): tubulin beta-4B chain [K07375]
- TUBB (103300490): tubulin beta chain isoform X1 [K07375]
- TUBB6 (103302659): tubulin beta-6 chain isoform X1 [K07375]
- 103302885: tubulin beta-2B chain isoform X1 [K07375]
- TUBB1 (103303526): tubulin beta-1 chain [K07375]
- PRPH (103285265): peripherin isoform X2 [K07607]
- RAB1A (103291479): ras-related protein Rab-1A isoform X1 [K07874]
- RAB5A (103296869): ras-related protein Rab-5A [K07887]
- RAB8A (103300899): ras-related protein Rab-8A isoform X1 [K07901]
- RAB39B (103302481): ras-related protein Rab-39B [K07925]
- ULK2 (103299404): serine/threonine-protein kinase ULK2 isoform X1 [K08269; EC 2.7.11.1]
- ATG13 (103290844): autophagy-related protein 13 isoform X1 [K08331]
- PIK3R4 (103296619): phosphoinositide 3-kinase regulatory subunit 4 [K08333; EC 2.7.11.1]
- 103287555: beclin-2-like [K08334]
- BECN1 (103293073): beclin-1 [K08334]
- BECN2 (129148305): beclin-2 [K08334]
- 103291881: cytochrome c [K08738]
- 103292869: cytochrome c [K08738]
- 103300565: cytochrome c [K08738]
- 103303075: cytochrome c [K08738]
- 103305670: cytochrome c [K08738]
- 129150288: cytochrome c [K08738]
- ERN1 (103293136): serine/threonine-protein kinase/endoribonuclease IRE1 [K08852; EC 2.7.11.1, 3.1.26.-]
- EIF2AK3 (103297430): eukaryotic translation initiation factor 2-alpha kinase 3 isoform X1 [K08860; EC 2.7.11.1]
- XBP1 (103286875): X box-binding protein 1 [K09027]
- ATF6 (103296554): cyclic AMP-dependent transcription factor ATF-6 alpha [K09054]
- TPR (103290033): nucleoprotein TPR [K09291]
- HSPA5 (103298516): endoplasmic reticulum chaperone BiP [K09490; EC 5.6.1.10]
- KIF5C (103283420): kinesin heavy chain [K10396; EC 5.6.1.3]
- KIF5A (103292468): kinesin heavy chain [K10396; EC 5.6.1.3]
- KIF5B (103304046): kinesin-1 heavy chain isoform X1 [K10396; EC 5.6.1.3]
- KLC2 (103290962): kinesin light chain 2 [K10407]
- KLC4 (103296647): kinesin light chain 4 isoform X1 [K10407]
- KLC3 (103301389): kinesin light chain 3 isoform X1 [K10407]
- KLC1 (103301801): kinesin light chain 1 isoform X1 [K10407]
- DNAH12 (103290453): dynein axonemal heavy chain 12 [K10408]
- DNAH7 (103290635): dynein axonemal heavy chain 7 [K10408]
- DNAH11 (103292090): dynein axonemal heavy chain 11 [K10408]
- DNAH14 (103293451): dynein axonemal heavy chain 14 [K10408]
- DNAH5 (103295253): dynein axonemal heavy chain 5 [K10408]
- DNAH8 (103295491): dynein axonemal heavy chain 8 [K10408]
- DNAH9 (103296849): dynein axonemal heavy chain 9 [K10408]
- DNAH2 (103296893): dynein axonemal heavy chain 2 [K10408]
- DNAH17 (103298379): dynein axonemal heavy chain 17 [K10408]
- DNAH6 (103299066): dynein axonemal heavy chain 6 [K10408]
- DNAH1 (103299414): dynein axonemal heavy chain 1 [K10408]
- DNAH10 (103300389): dynein axonemal heavy chain 10 [K10408]
- DNAH3 (103302872): dynein axonemal heavy chain 3 [K10408]
- DNAI1 (103286465): dynein axonemal intermediate chain 1 isoform X2 [K10409]
- DNALI1 (103294736): axonemal dynein light intermediate polypeptide 1 [K10410]
- DNAL1 (103283596): dynein axonemal light chain 1 [K10411]
- DNAL4 (103288857): dynein axonemal light chain 4 [K10412]
- DCTN2 (103292465): dynactin subunit 2 isoform X1 [K10424]
- DCTN3 (103286460): dynactin subunit 3 isoform X1 [K10425]
- DCTN4 (103295758): dynactin subunit 4 isoform X1 [K10426]
- DCTN5 (103296303): dynactin subunit 5 isoform X1 [K10427]
- DCTN6 (103290288): dynactin subunit 6 isoform X1 [K10428]
- MAP1LC3B (103284438): microtubule-associated proteins 1A/1B light chain 3B isoform X2 [K10435]
- MAP1LC3A (103293359): microtubule-associated proteins 1A/1B light chain 3A isoform X2 [K10435]
- 129151762: microtubule-associated proteins 1A/1B light chain 3B-like [K10435]
- SETX (103296162): probable helicase senataxin isoform X1 [K10706; EC 5.6.2.5, 5.6.2.3]
- VAPB (103285778): vesicle-associated membrane protein-associated protein B/C isoform X1 [K10707]
- SEM1 (114234249): 26S proteasome complex subunit SEM1 [K10881]
- 114234657: LOW QUALITY PROTEIN: 26S proteasome complex subunit SEM1 [K10881]
- DNAI2 (103299434): dynein axonemal intermediate chain 2 [K11143]
- NDUFB11 (103296413): NADH dehydrogenase (ubiquinone) 1 beta subcomplex subunit 11 [K11351]
- NDUFA12 (103288993): NADH dehydrogenase (ubiquinone) 1 alpha subcomplex subunit 12 [K11352]
- NDUFA13 (103299506): NADH dehydrogenase (ubiquinone) 1 alpha subcomplex subunit 13 [K11353]
- HDAC6 (103301287): histone deacetylase 6 [K11407; EC 3.5.1.98]
- 103293999: mitochondrial import receptor subunit TOM40 [K11518]
- TOMM40L (103296480): mitochondrial import receptor subunit TOM40 [K11518]
- TOMM40 (103301405): mitochondrial import receptor subunit TOM40 [K11518]
- DERL1 (103287640): Derlin-1 [K11519]
- 103297413: E3 SUMO-protein ligase RanBP2 isoform X1 [K12172; EC 2.3.2.-]
- CHMP2B (103296693): charged multivesicular body protein 2b isoform X1 [K12192]
- TANK (103283376): TRAF family member-associated NF-kappa-B activator isoform X1 [K12650]
- HNRNPA3 (103283288): heterogeneous nuclear ribonucleoprotein A3 isoform X1 [K12741]
- HNRNPA1 (103285366): heterogeneous nuclear ribonucleoprotein A1 isoform X1 [K12741]
- 129150697: heterogeneous nuclear ribonucleoprotein A3-like [K12741]
- ALYREF (103298348): THO complex subunit 4 [K12881]
- NCBP1 (103286407): nuclear cap-binding protein subunit 1 isoform X1 [K12882]
- SRSF3 (103295503): serine/arginine-rich splicing factor 3 [K12892]
- SRSF7 (103305454): serine/arginine-rich splicing factor 7 isoform X1 [K12896]
- FUS (103296231): RNA-binding protein FUS isoform X1 [K13098]
- 103284788: LOW QUALITY PROTEIN: heterogeneous nuclear ribonucleoproteins A2\/B1-like [K13158]
- HNRNPA2B1 (103291839): heterogeneous nuclear ribonucleoproteins A2\/B1 [K13158]
- MATR3 (103286200): matrin 3 [K13213]
- NOS1 (103287084): nitric oxide synthase, brain isoform X2 [K13240; EC 1.14.13.39]
- NOS2 (103291698): nitric oxide synthase, inducible [K13241; EC 1.14.13.39]
- VCP (103286453): transitional endoplasmic reticulum ATPase [K13525]
- SEC13 (103295570): protein SEC13 homolog [K14004]
- 103299724: nuclear RNA export factor 2 [K14284]
- 103299725: nuclear RNA export factor 2-like [K14284]
- NXF3 (103302184): nuclear RNA export factor 3 [K14284]
- 103302189: LOW QUALITY PROTEIN: nuclear RNA export factor 2-like [K14284]
- NXF1 (103303729): nuclear RNA export factor 1 isoform X1 [K14284]
- NXT1 (103285718): NTF2-related export protein 1 [K14285]
- 103288242: NTF2-related export protein 1-like [K14285]
- 103288954: NTF2-related export protein 1-like [K14285]
- NXT2 (103303099): NTF2-related export protein 2 [K14285]
- NUP50 (103298683): nuclear pore complex protein Nup50 isoform X1 [K14295]
- NUP153 (103290159): nuclear pore complex protein Nup153 isoform X1 [K14296]
- NUP98 (103293654): nuclear pore complex protein Nup98-Nup96 isoform X1 [K14297]
- RAE1 (103285771): mRNA export factor RAE1 [K14298]
- SEH1L (103302535): nucleoporin SEH1 isoform X2 [K14299]
- NUP133 (103301634): nuclear pore complex protein Nup133 [K14300]
- NUP107 (103292570): nuclear pore complex protein Nup107 isoform X1 [K14301]
- NUP37 (103288958): nucleoporin Nup37 [K14302]
- NUP160 (103290820): nuclear pore complex protein Nup160 [K14303]
- NUP85 (103298296): nuclear pore complex protein Nup85 isoform X1 [K14304]
- NUP43 (103302351): nucleoporin Nup43 isoform X2 [K14305]
- NUP62 (103297613): nuclear pore glycoprotein p62 [K14306]
- NUP58 (103296730): nucleoporin p58/p45 isoform X1 [K14307]
- NUP54 (103287928): nucleoporin p54 isoform X1 [K14308]
- NUP93 (103295840): nuclear pore complex protein Nup93 isoform X1 [K14309]
- NUP205 (103294116): nuclear pore complex protein Nup205 [K14310]
- NUP188 (103296178): nucleoporin NUP188 [K14311]
- NUP155 (103298811): nuclear pore complex protein Nup155 isoform X1 [K14312]
- NUP35 (103283466): nucleoporin NUP35 [K14313]
- NUP210L (103299025): nuclear pore membrane glycoprotein 210-like isoform X1 [K14314]
- NUP210 (103301575): nuclear pore membrane glycoprotein 210 [K14314]
- NDC1 (103284003): nucleoporin NDC1 isoform X1 [K14315]
- 103286032: nuclear envelope pore membrane protein POM 121C isoform X1 [K14316]
- POM121L2 (103304025): POM121-like protein 2 [K14316]
- NUP214 (103296012): nuclear pore complex protein Nup214 [K14317]
- NUP88 (103299867): nuclear pore complex protein Nup88 isoform X8 [K14318]
- SQSTM1 (103301663): sequestosome-1 isoform X1 [K14381]
- ACTR1A (103288517): alpha-centractin [K16575]
- ACTR1B (103299656): beta-centractin [K16575]
- ACTR10 (103283701): actin-related protein 10 [K16576]
- 129149014: angiogenin-like [K16631; EC 3.1.27.-]
- ANXA11 (103289433): annexin A7/11 [K17095]
- ANXA7 (103289469): annexin A7/11 [K17095]
- RB1CC1 (103287604): RB1-inducible coiled-coil protein 1 isoform X1 [K17589]
- ATG14 (103283712): beclin 1-associated autophagy-related key regulator isoform X1 [K17889]
- ATG2B (103298053): autophagy-related protein 2 homolog B isoform X1 [K17906]
- ATG2A (103302062): autophagy-related protein 2 homolog A isoform X1 [K17906]
- WIPI1 (103293111): WD repeat domain phosphoinositide-interacting protein 1 isoform X1 [K17908]
- WIPI2 (103299156): WD repeat domain phosphoinositide-interacting protein 2 isoform X3 [K17908]
- AMBRA1 (103291023): activating molecule in BECN1-regulated autophagy protein 1 isoform X1 [K17985]
- GLE1 (103296047): mRNA export factor GLE1 [K18723]
- SPG11 (103287535): spatacsin [K19026]
- ATG101 (103285310): autophagy-related protein 101 [K19730]
- OPTN (103294026): optineurin isoform X1 [K19946]
- SIGMAR1 (103286458): sigma non-opioid intracellular receptor [K20719]
- MCU (103289479): calcium uniporter protein, mitochondrial isoform X1 [K20858]
- NRBF2 (103289611): nuclear receptor-binding factor 2 isoform X1 [K21246]
- ULK1 (103300408): serine/threonine-protein kinase ULK1 isoform X1 [K21357; EC 2.7.11.1]
- CHCHD10 (103287005): coiled-coil-helix-coiled-coil-helix domain-containing protein 10 [K22759]
- FIG4 (103300963): phosphatidylinositol 3,5-bisphosphate 5-phosphatase [K22913; EC 3.1.3.-]
- TARDBP (103295415): TAR DNA-binding protein 43 isoform X1 [K23600]
- C9orf72 (103297373): guanine nucleotide exchange factor C9orf72 homolog isoform X1 [K23609]
- WDR41 (103305210): WD repeat-containing protein 41 isoform X2 [K23610]
- SMCR8 (103299357): guanine nucleotide exchange protein SMCR8 [K23611]
- ATXN2 (103287056): ataxin-2 isoform X1 [K23625]
- ATXN2L (103300801): ataxin-2-like protein isoform X8 [K23625]
